EMBL GEMs Listeria aquatica FSL S10 1188: Purine and Pyrimidine Biosynthesis
Organism: Listeria aquatica FSL S10 1188
18 reactions and 15 genes.
The model file names no subsystems; reactions are grouped by the subsystem or pathway that their identifiers have in BiGG, VMH, KEGG or MetaCyc, so a group may be only a fragment of its pathway.

1. Adenylosuccinate synthase, EC 6.3.4.4
   L-Aspartate + GTP + IMP → N6-(1,2-Dicarboxyethyl)-AMP + GDP + 2 H+ + Phosphate  (cytosol)
   Genes: WP_036073852.1

2. Adenylsuccinate lyase, EC 4.3.2.2
   N6-(1,2-Dicarboxyethyl)-AMP ⇌ AMP + Fumarate  (cytosol)
   Genes: WP_036072239.1

3. Adenylosuccinate lyase, EC 4.3.2.2
   (S)-2-[5-Amino-1-(5-phospho-D-ribosyl)imidazole-4-carboxamido]succinate ⇌ 5-Amino-1-(5-Phospho-D-ribosyl)imidazole-4-carboxamide + Fumarate  (cytosol)
   Genes: WP_036072239.1

4. Phosphoribosylaminoimidazolecarboxamide formyltransferase, EC 2.1.2.3
   10-Formyltetrahydrofolate + 5-Amino-1-(5-Phospho-D-ribosyl)imidazole-4-carboxamide ⇌ 5-Formamido-1-(5-phospho-D-ribosyl)imidazole-4-carboxamide + 5,6,7,8-Tetrahydrofolate  (cytosol)
   Genes: WP_036072249.1

5. Phosphoribosylglycinamide formyltransferase, EC 2.1.2.2
   10-Formyltetrahydrofolate + N1-(5-Phospho-D-ribosyl)glycinamide ⇌ N2-Formyl-N1-(5-phospho-D-ribosyl)glycinamide + H+ + 5,6,7,8-Tetrahydrofolate  (cytosol)
   Genes: WP_036072247.1

6. Phosphoribosylformylglycinamidine synthase, EC 6.3.5.3
   ATP + N2-Formyl-N1-(5-phospho-D-ribosyl)glycinamide + L-Glutamine + H2O → ADP + 2-(Formamido)-N1-(5-phospho-D-ribosyl)acetamidine + L-Glutamate + H+ + Phosphate  (cytosol)

7. Aspartate carbamoyltransferase, EC 2.1.3.2
   L-Aspartate + Carbamoyl phosphate → N-Carbamoyl-L-aspartate + H+ + Phosphate  (cytosol)
   Genes: WP_036071694.1

8. Dihydroorotase, EC 3.5.2.3
   (S)-Dihydroorotate + H2O ⇌ N-Carbamoyl-L-aspartate + H+  (cytosol)
   Genes: WP_036071692.1

9. CTP synthase (glutamine), EC 6.3.4.2
   ATP + L-Glutamine + H2O + UTP → ADP + CTP + L-Glutamate + 2 H+ + Phosphate  (cytosol)
   Genes: WP_036073224.1

10. Dihydoorotic acid dehydrogenase  irreversible, EC 1.3.99.11
   (S)-Dihydroorotate + O2 → Hydrogen peroxide + Orotate  (cytosol)
   Genes: WP_036071682.1 and WP_036071685.1

11. Orotate phosphoribosyltransferase, EC 2.4.2.10
   Orotidine 5'-phosphate + Diphosphate ⇌ Orotate + 5-Phospho-alpha-D-ribose 1-diphosphate  (cytosol)
   Genes: WP_036071677.1

12. Glutamine phosphoribosyldiphosphate amidotransferase, EC 2.4.2.14
   L-Glutamine + H2O + 5-Phospho-alpha-D-ribose 1-diphosphate → L-Glutamate + Diphosphate + 5-Phospho-beta-D-ribosylamine  (cytosol)
   Genes: WP_036072243.1

13. Phosphoribosylglycinamide synthase, EC 6.3.4.13
   ATP + Glycine + 5-Phospho-beta-D-ribosylamine ⇌ ADP + N1-(5-Phospho-D-ribosyl)glycinamide + H+ + Phosphate  (cytosol)
   Genes: WP_036072251.1

14. IMP dehydrogenase, EC 1.1.1.205
   H2O + IMP + NAD+ → H+ + NADH + Xanthosine 5'-phosphate  (cytosol)
   Genes: WP_036073804.1

15. GMP synthase, EC 6.3.5.2
   ATP + Ammonium + Xanthosine 5'-phosphate → AMP + GMP + 2 H+ + Diphosphate  (cytosol)

16. Guanylate kinase  GMPdATP, EC 2.7.4.8
   DATP + GMP ⇌ DADP + GDP  (cytosol)
   Genes: WP_036070493.1

17. Orotidine-5'-phosphate decarboxylase, EC 4.1.1.23
   H+ + Orotidine 5'-phosphate → CO2 + UMP  (cytosol)
   Genes: WP_036071680.1

18. Phosphoribosylaminoimidazolesuccinocarboxamide synthase, EC 6.3.2.6
   5-amino-1-(5-phospho-D-ribosyl)imidazole-4-carboxylate + L-Aspartate + ATP → (S)-2-[5-Amino-1-(5-phospho-D-ribosyl)imidazole-4-carboxamido]succinate + ADP + H+ + Phosphate  (cytosol)

Genes: WP_036072239.1, WP_036073852.1, WP_036072249.1, WP_036071694.1, WP_036073224.1, WP_036071682.1, WP_036071685.1, WP_036071692.1, WP_036072247.1, WP_036070493.1, WP_036072243.1, WP_036073804.1, WP_036071680.1, WP_036071677.1, WP_036072251.1